Vesicle trafficking > post-Golgi trafficking > target membrane fusion > membrane fusion complexes > Qb-type SNARE components > Sec20-group component
Digitaria exilis, MapMan bin assignment (PLAZA 5.0)

Identifier: 22.3.5.1.2.5
Parent bin: Vesicle trafficking > post-Golgi trafficking > target membrane fusion > membrane fusion complexes > Qb-type SNARE components

Genes assigned to this bin (1):
- DexiUA01G0015170
